MapMan bin: Secondary metabolism > phenolics > flavonoid biosynthesis > polyketide/acetate pathway > hydroxyacyl-CoA dehydrogenase (HCD)
Species: Zostera marina
Database: MapMan bin assignment (PLAZA 5.0)
Identifier: 9.2.2.1.2
Parent bin: Secondary metabolism > phenolics > flavonoid biosynthesis > polyketide/acetate pathway

Genes assigned to this bin (1):
- Zosma04g01940
